AGORA2 Helicobacter pullorum MIT 98 5489: Phenylalanine metabolism
Organism: Helicobacter pullorum MIT 98 5489
11 reactions and 11 genes.
Reactions are grouped by the subsystem they have in other AGORA2 strains.

- D-Erythrose 4-phosphate + H2O + Phosphoenolpyruvate → 2-Dehydro-3-deoxy-D-arabino-heptonate 7-phosphate + phosphate in the cytoplasm. 3-deoxy-D-arabino-heptulosonate 7-phosphate synthetase (EC 4.1.2.15), encoded by 537972.5.peg.143. MetaNetX MNXR1486.
- 2-Dehydro-3-deoxy-D-arabino-heptonate 7-phosphate → 3-Dehydroquinate + phosphate in the cytoplasm. 3-dehydroquinate synthase (EC 4.2.3.4), encoded by 537972.5.peg.1806. MetaNetX MNXR1594.
- 3-Dehydroquinate → 3-Dehydroshikimate + H2O in the cytoplasm. 3-dehydroquinate dehydratase, irreversible (EC 4.2.1.10), encoded by 537972.5.peg.1288. MetaNetX MNXR55233.
- 3-Dehydroshikimate + H+ + NADPH ⇌ NADP+ + Shikimate in the cytoplasm. shikimate dehydrogenase (EC 1.1.1.25), encoded by 537972.5.peg.1721. MetaNetX MNXR55917.
- ATP + Shikimate → ADP + H+ + Shikimate 5-phosphate in the cytoplasm. shikimate kinase (EC 2.7.1.71), encoded by 537972.5.1321_1.peg. MetaNetX MNXR4842.
- Phosphoenolpyruvate + Shikimate 5-phosphate ⇌ 5-O-(1-Carboxyvinyl)-3-phosphoshikimate + phosphate in the cytoplasm. 3-phosphoshikimate 1-carboxyvinyltransferase (EC 2.5.1.19), encoded by 537972.5.1300_6.peg. MetaNetX MNXR4464.
- 5-O-(1-Carboxyvinyl)-3-phosphoshikimate → chorismate + phosphate in the cytoplasm. chorismate synthase (EC 4.2.3.5), encoded by 537972.5.1636_9.peg. MetaNetX MNXR1160.
- chorismate → Prephenate in the cytoplasm. chorismate mutase (EC 5.4.99.5), encoded by 537972.5.1785_10_13.peg. MetaNetX MNXR1159.
- L-Arogenate + Oxaloacetate ⇌ L-aspartate + Prephenate in the cytoplasm. L-arogenate:2-oxoglutarate aminotransferase (EC 2.6.1.57), encoded by 537972.5.1803_21.peg or 537972.5.351_21.peg or 537972.5.381_17_20.peg or 537972.5.381_17_20.peg. MetaNetX MNXR8691.
- H+ + Prephenate → CO2 + H2O + keto-phenylpyruvate in the cytoplasm. prephenate dehydratase (EC 4.2.1.51), encoded by 537972.5.1785_10_13.peg. MetaNetX MNXR4404.
- 2-Oxoglutarate + L-phenylalanine ⇌ L-glutamate + keto-phenylpyruvate in the cytoplasm. Phenylalanine Transaminase (EC 2.6.1.1, 2.6.1.42, 2.6.1.5, 2.6.1.57, 2.6.1.58, 2.6.1.9), encoded by 537972.5.1803_21.peg or 537972.5.351_21.peg or 537972.5.381_17_20.peg or 537972.5.381_17_20.peg. Rhea 25155; KEGG R00694; MetaNetX MNXR102631.

Genes: 537972.5.1785_10_13.peg, 537972.5.1636_9.peg, 537972.5.peg.143, 537972.5.peg.1806, 537972.5.peg.1288, 537972.5.1803_21.peg, 537972.5.351_21.peg, 537972.5.381_17_20.peg, 537972.5.1300_6.peg, 537972.5.peg.1721, 537972.5.1321_1.peg